A KEGG organism pathway
Organism: Paenibacillus sabinae (Prokaryotes > Bacteria > Bacilli > Paenibacillus)
Genes are placed on KEGG's reference pathway by orthology. The organism may not use every step.

[Reaction sequence 1]
Step 1: alpha-D-Glucose => alpha-D-Glucose 6-phosphate. ATP + alpha-D-Glucose <=> ADP + alpha-D-Glucose 6-phosphate (R01786, EC 2.7.1.2). Catalysed by glucokinase: PSAB_00730.
Step 2: alpha-D-Glucose 6-phosphate <=> D-Fructose 6-phosphate (R13199, EC 5.3.1.9). Catalysed by glucose-6-phosphate isomerase: pgi (PSAB_06215).
Step 3: D-Fructose 6-phosphate => D-Fructose 1,6-bisphosphate. ATP + D-Fructose 6-phosphate <=> ADP + D-Fructose 1,6-bisphosphate (R00756, EC 2.7.1.11). Catalysed by 6-phosphofructokinase 1: PSAB_09710; 6-phosphofructokinase 2: PSAB_09280.
Step 4: D-Fructose 1,6-bisphosphate <=> Glycerone phosphate + D-Glyceraldehyde 3-phosphate (R01068, EC 4.1.2.13). Catalysed by fructose-bisphosphate aldolase, class II: PSAB_00535.
Step 5: Glycerone phosphate <=> D-Glyceraldehyde 3-phosphate. D-Glyceraldehyde 3-phosphate <=> Glycerone phosphate (R01015, EC 5.3.1.1). Catalysed by triosephosphate isomerase (TIM): PSAB_00790.
Step 6: D-Glyceraldehyde 3-phosphate <=> 3-Phospho-D-glyceroyl phosphate. D-Glyceraldehyde 3-phosphate + Orthophosphate + NAD+ <=> 3-Phospho-D-glyceroyl phosphate + NADH + H+ (R01061, EC 1.2.1.12). Catalysed by glyceraldehyde 3-phosphate dehydrogenase (phosphorylating): PSAB_00780.
Step 7: 3-Phospho-D-glyceroyl phosphate <=> 3-Phospho-D-glycerate. ATP + 3-Phospho-D-glycerate <=> ADP + 3-Phospho-D-glyceroyl phosphate (R01512, EC 2.7.2.3). Catalysed by phosphoglycerate kinase: pgk (PSAB_00785).
Step 8: 3-Phospho-D-glycerate <=> 2-Phospho-D-glycerate. 2-Phospho-D-glycerate <=> 3-Phospho-D-glycerate (R01518, EC 5.4.2.11, 5.4.2.12). Catalysed by 2,3-bisphosphoglycerate-dependent phosphoglycerate mutase: PSAB_05440, gpmA (PSAB_19105); 2,3-bisphosphoglycerate-independent phosphoglycerate mutase: PSAB_00795; 2,3-bisphosphoglycerate-dependent phosphoglycerate mutase: PSAB_08960.
Step 9: 2-Phospho-D-glycerate <=> Phosphoenolpyruvate. 2-Phospho-D-glycerate <=> Phosphoenolpyruvate + H2O (R00658, EC 4.2.1.11). Catalysed by enolase 1/2/3: PSAB_00800.
Step 10: Phosphoenolpyruvate => Pyruvate. ATP + Pyruvate <=> ADP + Phosphoenolpyruvate (R00200, EC 2.7.1.40). Catalysed by pyruvate kinase: PSAB_16240, PSAB_08585.

[Reaction sequence 2]
Step 1: Pyruvate + Thiamin diphosphate => 2-(alpha-Hydroxyethyl)thiamine diphosphate. Pyruvate + Thiamin diphosphate <=> 2-(alpha-Hydroxyethyl)thiamine diphosphate + CO2 (R00014, EC 1.2.4.1). Catalysed by pyruvate dehydrogenase E1 component subunit alpha: PSAB_13950; pyruvate dehydrogenase E1 component subunit beta: PSAB_13945.
Step 2: 2-(alpha-Hydroxyethyl)thiamine diphosphate + Enzyme N6-(lipoyl)lysine <=> [Dihydrolipoyllysine-residue acetyltransferase] S-acetyldihydrolipoyllysine + Thiamin diphosphate (R03270, EC 1.2.4.1). Catalysed by pyruvate dehydrogenase E1 component subunit alpha: PSAB_13950; pyruvate dehydrogenase E1 component subunit beta: PSAB_13945.
Step 3: [Dihydrolipoyllysine-residue acetyltransferase] S-acetyldihydrolipoyllysine <=> Acetyl-CoA + Enzyme N6-(dihydrolipoyl)lysine. Acetyl-CoA + Enzyme N6-(dihydrolipoyl)lysine <=> CoA + [Dihydrolipoyllysine-residue acetyltransferase] S-acetyldihydrolipoyllysine (R02569, EC 2.3.1.12). Catalysed by pyruvate dehydrogenase E2 component (dihydrolipoyllysine-residue acetyltransferase): PSAB_19915, PSAB_13940.
- Alternative to steps 1-3: Pyruvate => Acetyl-CoA. Pyruvate + CoA + NAD+ <=> Acetyl-CoA + CO2 + NADH + H+ (R00209, EC 1.2.1.104). Catalysed by pyruvate dehydrogenase E1 component subunit alpha: PSAB_13950; pyruvate dehydrogenase E1 component subunit beta: PSAB_13945; dihydrolipoyl dehydrogenase: PSAB_13935, PSAB_19910, PSAB_16495; pyruvate dehydrogenase E2 component (dihydrolipoyllysine-residue acetyltransferase): PSAB_19915, PSAB_13940. Alternatively: 2 Reduced ferredoxin + Acetyl-CoA + CO2 + 2 H+ <=> 2 Oxidized ferredoxin + Pyruvate + CoA (R01196, EC 1.2.7.1). Catalysed by pyruvate ferredoxin oxidoreductase alpha subunit: PSAB_14305; pyruvate ferredoxin oxidoreductase gamma subunit: PSAB_14310.
Step 4: Enzyme N6-(dihydrolipoyl)lysine <=> Enzyme N6-(lipoyl)lysine. Enzyme N6-(dihydrolipoyl)lysine + NAD+ <=> Enzyme N6-(lipoyl)lysine + NADH + H+ (R07618, EC 1.8.1.4). Catalysed by dihydrolipoyl dehydrogenase: PSAB_13935, PSAB_19910, PSAB_16495.

[Further reactions]
- D-Fructose 1,6-bisphosphate => D-Fructose 6-phosphate. D-Fructose 1,6-bisphosphate + H2O <=> D-Fructose 6-phosphate + Orthophosphate (R00762, EC 3.1.3.11). Catalysed by fructose-1,6-bisphosphatase II: glpX (PSAB_05190).
- alpha-D-Glucose <=> beta-D-Glucose (R01602, EC 5.1.3.3). Catalysed by aldose 1-epimerase: PSAB_11230, PSAB_19835.
- beta-D-Glucose => beta-D-Glucose 6-phosphate. ATP + beta-D-Glucose <=> ADP + beta-D-Glucose 6-phosphate (R01600, EC 2.7.1.2). Catalysed by glucokinase: PSAB_00730.
- alpha-D-Glucose 6-phosphate <=> beta-D-Glucose 6-phosphate (R02739, EC 5.3.1.9). Catalysed by glucose-6-phosphate isomerase: pgi.
- alpha-D-Glucose 6-phosphate <=> beta-D-Fructose 6-phosphate (R02740, EC 5.3.1.9). Catalysed by glucose-6-phosphate isomerase: pgi.
- Pyruvate <=> Phosphoenolpyruvate. ATP + Pyruvate + Orthophosphate <=> AMP + Phosphoenolpyruvate + Diphosphate (R00206, EC 2.7.9.1). Catalysed by pyruvate, orthophosphate dikinase: PSAB_05215.
- Acetate => Acetyl-CoA. ATP + Acetate + CoA <=> AMP + Diphosphate + Acetyl-CoA (R00235, EC 6.2.1.1). Catalysed by acetyl-CoA synthetase: PSAB_04115, PSAB_10925.
- Acetaldehyde <=> Acetate. Acetaldehyde + NAD+ + H2O <=> Acetate + NADH + H+ (R00710, EC 1.2.1.3). Catalysed by aldehyde dehydrogenase (NAD+): PSAB_12595.
- (S)-Lactate <=> Pyruvate. (S)-Lactate + NAD+ <=> Pyruvate + NADH + H+ (R00703, EC 1.1.1.27). Catalysed by L-lactate dehydrogenase: ldh (PSAB_01665).
- Ethanol <=> Acetaldehyde. Ethanol + NADP+ <=> Acetaldehyde + NADPH + H+ (R00746, EC 1.1.1.2). Catalysed by alcohol dehydrogenase (NADP+): PSAB_02215.
- Ethanol <=> Acetaldehyde. Ethanol + NAD+ <=> Acetaldehyde + NADH + H+ (R00754, EC 1.1.1.1). Catalysed by S-(hydroxymethyl)glutathione dehydrogenase / alcohol dehydrogenase: PSAB_05550; acetaldehyde dehydrogenase / alcohol dehydrogenase: PSAB_16830; alcohol dehydrogenase: PSAB_11665.
- D-Glucose 1-phosphate <=> alpha-D-Glucose 6-phosphate (R00959, EC 5.4.2.2). Catalysed by phosphoglucomutase: PSAB_22425.
- D-Glucose => alpha-D-Glucose 6-phosphate. Protein N(pi)-phospho-L-histidine + D-Glucose <=> Protein histidine + alpha-D-Glucose 6-phosphate (R02738, EC 2.7.1.199). Catalysed by sugar PTS system EIIA component: PSAB_01900, PSAB_18800; glucose PTS system EIICBA or EIICB component: PSAB_07975, PSAB_10890.
- Salicin => Salicin 6-phosphate. Protein N(pi)-phospho-L-histidine + Salicin <=> Protein histidine + Salicin 6-phosphate (R04394, EC 2.7.1.-). Catalysed by sugar PTS system EIIA component: PSAB_01900, PSAB_18800.
- Salicin 6-phosphate => beta-D-Glucose 6-phosphate. Salicin 6-phosphate + H2O <=> Salicyl alcohol + beta-D-Glucose 6-phosphate (R05134, EC 3.2.1.86). Catalysed by 6-phospho-beta-glucosidase: PSAB_20145.
- Arbutin => Arbutin 6-phosphate. Protein N(pi)-phospho-L-histidine + Arbutin <=> Protein histidine + Arbutin 6-phosphate (R05132, EC 2.7.1.-). Catalysed by sugar PTS system EIIA component: PSAB_01900, PSAB_18800.
- Arbutin 6-phosphate => beta-D-Glucose 6-phosphate. Arbutin 6-phosphate + H2O <=> Hydroquinone + beta-D-Glucose 6-phosphate (R05133, EC 3.2.1.86). Catalysed by 6-phospho-beta-glucosidase: PSAB_20145.

The pathway described above: Glycolysis / Gluconeogenesis - Paenibacillus sabinae
KEGG pathway psab00010
Class: Metabolism > Carbohydrate metabolism

[Modules complete in this genome]
- Glycolysis, core module involving three-carbon compounds (M00002)
- Glycolysis (Embden-Meyerhof pathway), glucose => pyruvate (M00001)
- Pyruvate oxidation, pyruvate => acetyl-CoA (M00307)
